Organism: Vagococcus vulneris. Proteins placed by automatic annotation (unreviewed entries).

Member: phosphatidylglycerol--prolipoprotein diacylglyceryl transferase (EC 2.5.1.145). Genes: lgt (CBF37_06755, A0A429ZXV4)
  L-cysteinyl-[prolipoprotein] + a 1,2-diacyl-sn-glycero-3-phospho-(1'-sn-glycerol) = an S-1,2-diacyl-sn-glyceryl-L-cysteinyl-[prolipoprotein] + sn-glycerol 1-phosphate + H(+) [RHEA:56712]

Pathway: lipoprotein biosynthesis (diacylglyceryl transfer) (protein modification) in Vagococcus vulneris.
